Bacterial secretion system - Lignipirellula cremea
KEGG pathway lcre03070
Organism: Lignipirellula cremea (Prokaryotes > Bacteria > Planctomycetota > Lignipirellula)
Projected from a reference pathway through KEGG orthologs, so not all of it need apply to this organism.
Class: Environmental Information Processing > Membrane transport

Genes
* Pla8534_11760: Outer membrane efflux protein [K12340]
* Pla8534_54250: Outer membrane efflux protein [K12340]
* Pla8534_69290: Outer membrane efflux protein [K12340]
* gspF_2 (Pla8534_11130): Putative type II secretion system protein F [K02455]
* gspF_4 (Pla8534_50680): Putative type II secretion system protein F [K02455]
* epsF_2 (Pla8534_52360): Type II secretion system protein F [K02455]
* epsG (Pla8534_11120): Type II secretion system protein G precursor [K02456]
* Pla8534_28620: Bacterial type II secretion system protein G [K02456]
* Pla8534_71420: hypothetical protein [K02457]
* Pla8534_71410: hypothetical protein [K02458]
* xpsE (Pla8534_11140): Type II secretion system protein E [K02454; EC 7.4.2.8]
* epsE_7 (Pla8534_31800): Type II secretion system protein E [K02454; EC 7.4.2.8]
* epsE_8 (Pla8534_31820): Type II secretion system protein E [K02454; EC 7.4.2.8]
* gspE (Pla8534_39260): Putative type II secretion system protein E [K02454; EC 7.4.2.8]
* Pla8534_69820: bifunctional preprotein translocase subunit SecD/SecF [K12257]
* Pla8534_20270: preprotein translocase subunit SecG [K03075]
* secY (Pla8534_09700): Protein translocase subunit SecY [K03076]
* Pla8534_69830: preprotein translocase subunit YajC [K03210]
* yidC (Pla8534_37380): Membrane protein insertase YidC [K03217]
* Pla8534_23220: preprotein translocase subunit SecA [K03070; EC 7.4.2.8]
* Pla8534_28520: preprotein translocase subunit SecA [K03070; EC 7.4.2.8]
* Pla8534_46750: preprotein translocase subunit SecA [K03070; EC 7.4.2.8]
* Pla8534_69300: preprotein translocase subunit SecA [K03070; EC 7.4.2.8]
* ftsY (Pla8534_20570): Signal recognition particle receptor FtsY [K03110]
* ffh (Pla8534_58080): Signal recognition particle protein [K03106; EC 3.6.5.4]
* Pla8534_65480: sec-independent translocase [K03116]
* Pla8534_65490: twin arginine translocase protein A [K03116]
* tatC2 (Pla8534_04660): Sec-independent protein translocase protein TatCy [K03118]
* Pla8534_29460: Phage-related baseplate assembly protein [K11904]
* Pla8534_28160: hypothetical protein [K11903]
* Pla8534_16340: hypothetical protein [K11892]
* clpB_2 (Pla8534_57410): Chaperone protein ClpB [K11907]
* pknB_20 (Pla8534_47570): Serine/threonine-protein kinase PknB [K11912; EC 2.7.11.1]
